L-homocysteine biosynthesis in Streptomyces coelicoflavus

Class: Amino-acid biosynthesis. Proteins placed by automatic annotation (unreviewed entries).

Sub-pathway: L-homocysteine from S-adenosyl-L-homocysteine
Step 1 of 1: adenosylhomocysteinase (EC 3.13.2.1). Genes: ahcY (G3I46_37720, A0A6N9UWS0)
  S-adenosyl-L-homocysteine + H2O = L-homocysteine + adenosine [RHEA:21708]
